Coenzyme metabolism > NAD/NADP biosynthesis > NAD homeostasis > nicotinate N-methyltransferase
Citrus clementina, MapMan bin assignment (PLAZA 5.0)

Identifier: 7.9.6.1
Parent bin: Coenzyme metabolism > NAD/NADP biosynthesis > NAD homeostasis

Genes assigned to this bin (4):
- LOC18035407 (caffeic acid 3-O-methyltransferase)
- LOC18043945 (caffeic acid 3-O-methyltransferase)
- LOC18053839 (caffeic acid 3-O-methyltransferase)
- LOC18053696 (caffeic acid 3-O-methyltransferase)
